Pathway: Glutathione metabolism - Glutamicibacter mysorens
KEGG pathway gmy00480
Organism: Glutamicibacter mysorens (Prokaryotes > Bacteria > Actinomycetota > Glutamicibacter)
Projected from a reference pathway through KEGG orthologs, so not all of it need apply to this organism.
Class: Metabolism > Metabolism of other amino acids

[Reactions]
L-Glutamate => gamma-L-Glutamyl-L-cysteine. ATP + L-Glutamate + L-Cysteine <=> ADP + Orthophosphate + gamma-L-Glutamyl-L-cysteine (R00894, EC 6.3.2.2). Catalysed by glutamate---cysteine ligase / carboxylate-amine ligase: XH9_10205, XH9_14215.
5-Oxoproline => L-Glutamate. ATP + 5-Oxoproline + 2 H2O <=> ADP + Orthophosphate + L-Glutamate (R00251, EC 3.5.2.9). Catalysed by 5-oxoprolinase (ATP-hydrolysing) subunit A: XH9_05475.
Glutathione => Cys-Gly + L-Glutamate. Glutathione + H2O <=> Cys-Gly + L-Glutamate (R00494, EC 3.4.19.13). Catalysed by gamma-glutamyltranspeptidase / glutathione hydrolase: ggt (XH9_07275).
Cys-Gly => Glycine + L-Cysteine. Cys-Gly + H2O <=> L-Cysteine + Glycine (R00899, EC 3.4.11.1, 3.4.11.2). Catalysed by leucyl aminopeptidase: XH9_15275; aminopeptidase N: pepN (XH9_00655), pepN (XH9_16415).
Glutathione + L-Amino acid => (5-L-Glutamyl)-L-amino acid + Cys-Gly. Glutathione + L-Amino acid <=> Cys-Gly + (5-L-Glutamyl)-L-amino acid (R01262, EC 2.3.2.2). Catalysed by gamma-glutamyltranspeptidase / glutathione hydrolase: ggt.
R-S-Glutathione => R-S-Cysteinylglycine + L-Glutamate. R-S-Glutathione + H2O <=> R-S-Cysteinylglycine + L-Glutamate (R03916, EC 2.3.2.2). Catalysed by gamma-glutamyltranspeptidase / glutathione hydrolase: ggt.
R-S-Cysteinylglycine => S-Substituted L-cysteine + Glycine. R-S-Cysteinylglycine + H2O <=> S-Substituted L-cysteine + Glycine (R04951, EC 3.4.11.1, 3.4.11.2). Catalysed by leucyl aminopeptidase: XH9_15275; aminopeptidase N: pepN.
NADP+ => NADPH. Isocitrate + NADP+ <=> 2-Oxoglutarate + CO2 + NADPH + H+ (R00267, EC 1.1.1.42). Catalysed by isocitrate dehydrogenase: XH9_05440.
NADP+ => NADPH. 6-Phospho-D-gluconate + NADP+ <=> D-Ribulose 5-phosphate + CO2 + NADPH + H+ (R01528, EC 1.1.1.44). Catalysed by 6-phosphogluconate dehydrogenase: gndA (XH9_00885).
NADP+ => NADPH. beta-D-Glucose 6-phosphate + NADP+ <=> D-Glucono-1,5-lactone 6-phosphate + NADPH + H+ (R02736, EC 1.1.1.363, 1.1.1.49). Catalysed by glucose-6-phosphate 1-dehydrogenase: zwf (XH9_15975).
